A KEGG organism pathway
Organism: Deefgea piscis (Prokaryotes > Bacteria > Betaproteobacteria > Deefgea)
Genes are placed on KEGG's reference pathway by orthology. The organism may not use every step.

Reactions
* 1-Hydroxymethylnaphthalene => 1-Naphthaldehyde. 1-Hydroxymethylnaphthalene + NAD+ <=> 1-Naphthaldehyde + NADH + H+ (R06917, EC 1.1.1.1). Catalysed by acetaldehyde dehydrogenase / alcohol dehydrogenase: adhE (HQN60_13585); alcohol dehydrogenase: yiaY (HQN60_10300).
* (2-Naphthyl)methanol => 2-Naphthaldehyde. (2-Naphthyl)methanol + NAD+ <=> 2-Naphthaldehyde + NADH + H+ (R06927, EC 1.1.1.1). Catalysed by acetaldehyde dehydrogenase / alcohol dehydrogenase: adhE; alcohol dehydrogenase: yiaY.

The pathway described above: Naphthalene degradation - Deefgea piscis
KEGG pathway dee00626
Class: Metabolism > Xenobiotics biodegradation and metabolism
